A KEGG organism pathway
Organism: Lentzea xerophila (Prokaryotes > Bacteria > Actinomycetota > Lentzea)
Projected from a reference pathway through KEGG orthologs, so not all of it need apply to this organism.
Only part of this genome's gene assignments is listed here.

Genes:
* secA (ACRSBM_01325): preprotein translocase subunit SecA [K03070; EC 7.4.2.8]
* secA2 (ACRSBM_28490): preprotein translocase subunit SecA [K03070; EC 7.4.2.8]
* secE (ACRSBM_43155): preprotein translocase subunit SecE [K03073]
* secF (ACRSBM_08070): preprotein translocase subunit SecF [K03074]
* secG (ACRSBM_09770): preprotein translocase subunit SecG [K03075]
* secY (ACRSBM_43440): preprotein translocase subunit SecY [K03076]
* lepB (ACRSBM_04565): signal peptidase I [K03100; EC 3.4.21.89]
* lepB (ACRSBM_04570): signal peptidase I [K03100; EC 3.4.21.89]
* lepB (ACRSBM_36920): signal peptidase I [K03100; EC 3.4.21.89]
* lspA (ACRSBM_05710): signal peptidase II [K03101; EC 3.4.23.36]
* lspA (ACRSBM_29405): signal peptidase II [K03101; EC 3.4.23.36]
* ffh (ACRSBM_04510): signal recognition particle subunit SRP54 [K03106; EC 3.6.5.4]
* ftsY (ACRSBM_04405): fused signal recognition particle receptor [K03110]
* tatA (ACRSBM_11815): sec-independent protein translocase protein TatA [K03116]
* tatB (ACRSBM_35735): sec-independent protein translocase protein TatB [K03117]
* tatC (ACRSBM_11820): sec-independent protein translocase protein TatC [K03118]
* yajC (ACRSBM_08060): preprotein translocase subunit YajC [K03210]
* secD (ACRSBM_32175): SecD/SecF fusion protein [K12257]

This pathway is Protein export - Lentzea xerophila.
KEGG pathway lxr03060
Class: Genetic Information Processing > Folding, sorting and degradation

The protein export is the active transport of proteins from the cytoplasm to the exterior of the cell, or to the periplasmic compartment in Gram-negative bacteria. The sec dependent pathway is the general protein export system that transports newly synthesized proteins into or across the cell membrane. The translocation channel is formed from a conserved trimeric membrane protein complex, called the Sec61/SecY complex. The twin-arginine translocation (Tat) pathway is another protein transport system that transports folded proteins in bacteria, archaea, and chloroplasts. Many Tat systems comprise three functionally different membrane proteins, TatA, TatB, and TatC, but TatA and TatE seem to have overlapping functions, with TatA having by far the more important role.
